Organism: Zea mays
Source: MapMan bin assignment (MapMan store resource 537)

Genes assigned to this bin (1):
- LOC100279308 (Mini-chromosome maintenance complex-binding protein)

MapMan bin: Cell division > DNA replication > preinitiation > MCM replicative DNA helicase complex > associated component ETG1
Identifier: 13.1.1.2.7
Parent bin: Cell division > DNA replication > preinitiation > MCM replicative DNA helicase complex
